EMBL GEMs Mycoplasma synoviae ATCC 25204 WVU1853: Cofactor and Prosthetic Group Biosynthesis
Organism: Mycoplasma synoviae ATCC 25204 WVU1853
30 reactions and 7 genes.
The model file names no subsystems; reactions are grouped by the subsystem or pathway that their identifiers have in BiGG, VMH, KEGG or MetaCyc, so a group may be only a fragment of its pathway.

1. Dihydrofolate synthase, EC 6.3.2.17
   ATP + Dihydropteroate + L-Glutamate -> ADP + 7,8-Dihydrofolate + H+ + Phosphate  (cytosol)

2. Dihydrofolate reductase, EC 1.5.1.3
   7,8-Dihydrofolate + H+ + Nicotinamide adenine dinucleotide phosphate - reduced <-> Nicotinamide adenine dinucleotide phosphate + 5,6,7,8-Tetrahydrofolate  (cytosol)
   Genes: VY93_RS02145

3. Dimethylallyltranstransferase, EC 2.5.1.1
   Dimethylallyl diphosphate + Isopentenyl diphosphate -> Geranyl diphosphate + Diphosphate  (cytosol)

4. Geranyltranstransferase, EC 2.5.1.10
   Geranyl diphosphate + Isopentenyl diphosphate -> Farnesyl diphosphate + Diphosphate  (cytosol)

5. Octaprenyl pyrophosphate synthase, EC 2.5.1.90
   Farnesyl diphosphate + 5 Isopentenyl diphosphate -> All-trans-Octaprenyl diphosphate + 5 Diphosphate  (cytosol)

6. 1,4-dihydroxy-2-naphthoate octaprenyltransferase
   1,4-Dihydroxy-2-naphthoate + All-trans-Octaprenyl diphosphate -> 2-Demethylmenaquinone 8 + CO2 + H+ + Diphosphate  (cytosol)

7. S-adenosylmethione:2-demethylmenaquinone methyltransferase
   2-Demethylmenaquinone 8 + S-Adenosyl-L-methionine -> S-Adenosyl-L-homocysteine + H+ + Menaquinone 8  (cytosol)

8. GTP cyclohydrolase I, EC 3.5.4.16
   GTP + H2O -> 2-Amino-4-hydroxy-6-(erythro-1,2,3-trihydroxypropyl)dihydropteridine triphosphate + Formate + H+  (cytosol)

9. NAD diphosphatase, EC 3.6.1.9
   H2O + Nicotinamide adenine dinucleotide -> AMP + 2 H+ + NMN  (cytosol)
   Genes: ligA

10. Nicotinamide-nucleotide adenylyltransferase, EC 2.7.7.18
   ATP + H+ + NMN -> Nicotinamide adenine dinucleotide + Diphosphate  (cytosol)
   Genes: VY93_RS01735

11. Naphthoate synthase, EC 4.1.3.36
   O-Succinylbenzoyl-CoA -> Coenzyme A + 1,4-Dihydroxy-2-naphthoate  (cytosol)

12. Pantothenate kinase, EC 2.7.1.33
   ATP + (R)-Pantothenate -> D-4'-Phosphopantothenate + ADP + H+  (cytosol)

13. Phosphopantothenate-cysteine ligase, EC 6.3.2.5
   D-4'-Phosphopantothenate + CTP + L-Cysteine -> N-((R)-4-Phosphopantothenoyl)-L-cysteine + CMP + H+ + Diphosphate  (cytosol)
   Genes: coaBC

14. Phosphopantothenoylcysteine decarboxylase, EC 4.1.1.36
   N-((R)-4-Phosphopantothenoyl)-L-cysteine + H+ -> CO2 + Pantetheine 4'-phosphate  (cytosol)
   Genes: coaBC

15. Pantetheine-phosphate adenylyltransferase, EC 2.7.7.3
   ATP + H+ + Pantetheine 4'-phosphate -> Dephospho-CoA + Diphosphate  (cytosol)
   Genes: WP_011283787.1

16. Dephospho-CoA kinase, EC 2.7.1.24
   ATP + Dephospho-CoA -> ADP + Coenzyme A + H+  (cytosol)

17. Riboflavin kinase, EC 2.7.1.26
   ATP + Riboflavin -> ADP + FMN + H+  (cytosol)
   Genes: VY93_RS03110

18. FMN adenylyltransferase, EC 2.7.7.2
   ATP + FMN + H+ -> Flavin adenine dinucleotide oxidized + Diphosphate  (cytosol)
   Genes: VY93_RS03110

19. Thiamine kinase, EC 2.7.1.89
   ATP + Thiamin -> ADP + H+ + Thiamin monophosphate  (cytosol)

20. Thiamine-phosphate kinase, EC 2.7.4.16
   ATP + Thiamin monophosphate -> ADP + Thiamine diphosphate  (cytosol)

21. D-alanine transaminase
   D-Alanine + Pyridoxal 5'-phosphate -> Pyridoxamine 5'-phosphate + Pyruvate  (cytosol)
   Genes: glyA

22. Pyridoxamine 5'-phosphate oxidase, EC 1.4.3.5
   H2O + O2 + Pyridoxamine 5'-phosphate -> Hydrogen peroxide + Ammonium + Pyridoxal 5'-phosphate  (cytosol)

23. Alanine transaminase
   L-Alanine + Pyridoxal 5'-phosphate -> Pyridoxamine 5'-phosphate + Pyruvate  (cytosol)
   Genes: glyA

24. 1-deoxy-D-xylulose 5-phosphate synthase, EC 2.2.1.7
   Glyceraldehyde 3-phosphate + H+ + Pyruvate -> CO2 + 1-deoxy-D-xylulose 5-phosphate  (cytosol)

25. 1-deoxy-D-xylulose reductoisomerase, EC 1.1.1.267
   1-deoxy-D-xylulose 5-phosphate + H+ + Nicotinamide adenine dinucleotide phosphate - reduced -> 2-C-methyl-D-erythritol 4-phosphate + Nicotinamide adenine dinucleotide phosphate  (cytosol)

26. 2-C-methyl-D-erythritol 4-phosphate cytidylyltransferase, EC 2.7.7.60
   2-C-methyl-D-erythritol 4-phosphate + CTP + H+ -> 4-(cytidine 5'-diphospho)-2-C-methyl-D-erythritol + Diphosphate  (cytosol)

27. 4-(cytidine 5'-diphospho)-2-C-methyl-D-erythritol kinase, EC 2.7.1.148
   4-(cytidine 5'-diphospho)-2-C-methyl-D-erythritol + ATP -> 2-phospho-4-(cytidine 5'-diphospho)-2-C-methyl-D-erythritol + ADP + H+  (cytosol)

28. 2-C-methyl-D-erythritol 2,4-cyclodiphosphate synthase, EC 4.6.1.12
   2-phospho-4-(cytidine 5'-diphospho)-2-C-methyl-D-erythritol -> 2-C-methyl-D-erythritol 2,4-cyclodiphosphate + CMP  (cytosol)

29. Iron-sulfur cluster damage (peroxide, spontaneous)
   2 [4Fe-4S] iron-sulfur cluster + 2 H+ + Hydrogen peroxide -> 2 [3Fe-4S] damaged iron-sulfur cluster + 2 Fe3+ + 2 H2O  (cytosol)
   Genes: none (spontaneous)

30. Iron-sulfur cluster repair
   [3Fe-4S] damaged iron-sulfur cluster + Fe2+ -> [4Fe-4S] iron-sulfur cluster  (cytosol)

Genes: glyA, VY93_RS02145, VY93_RS03110, ligA, VY93_RS01735, coaBC, WP_011283787.1